16S rRNA modification in Candidatus Hydrogenosomobacter endosymbioticus

Genome GCF_021654655.1 (Alphaproteobacteria); 6 of 16 orthologous groups present.

- RsmD, 16S rRNA G966 N2-methylase RsmD (COG0742; EC 2.1.1.171): HYD_RS01790 (WP_236865741.1, 204 aa)
- RsmE, 16S rRNA U1498 N3-methylase RsmE (COG1385; EC 2.1.1.193): HYD_RS03210 (WP_236864864.1, 243 aa)
- RmsH, 16S rRNA C1402 N4-methylase RsmH (COG0275; EC 2.1.1.199): HYD_RS01970 (WP_236864432.1, 322 aa)
- RsuA, 16S rRNA U516 or 23S rRNA U2605 pseudouridylate synthase RsuA (COG1187; EC 5.4.99.19): HYD_RS02105 (WP_236864486.1, 239 aa)
- YbeY, 16S rRNA maturation RNase YbeY (COG0319): HYD_RS03785 (WP_236865066.1, 168 aa)
- RlmE, 16S rRNA U1369 methylase RlmE/FtsJ (COG0293): HYD_RS00765 (WP_236865341.1, 230 aa)
Not found in this genome: RsmA (COG0030), RsmB (COG0144), RsmC (COG2813), RsmG (COG0357), RsmI (COG0313), RimM (COG0806), IMP4 (COG2136), Nop10 (COG2260), Tsr3 (COG2042), GAR1 (COG3277)
